Organism: Gloeocapsopsis dulcis AAB1, genome GCA_032163395.1 (Cyanobacteriota); 1 of 7 orthologous groups of one pathway present.

- DotG, Type IVB secretion/DNA transfer system protein DotG/IcmE, contains pentapeptide repeats (COG1357): P0S91_00095 (WNN89548.1, 283 aa), P0S91_03270 (WNN90135.1, 143 aa), P0S91_04640 (WNN90387.1, 176 aa), P0S91_07405 (WNN90891.1, 174 aa), P0S91_08615 (WNN91122.1, 171 aa), P0S91_08945 (WNN91181.1, 640 aa), P0S91_08985 (WNN91189.1, 269 aa), P0S91_10545 (WNN91475.1, 232 aa), P0S91_10825 (WNN91528.1, 444 aa), P0S91_12875 (WNN87233.1, 313 aa), P0S91_13335 (WNN87322.1, 160 aa), P0S91_14635 (WNN87559.1, 138 aa), P0S91_15010 (WNN91984.1, 176 aa), P0S91_15445 (WNN91986.1, 165 aa), P0S91_16400 (WNN87883.1, 160 aa), P0S91_17390 (WNN88061.1, 225 aa), P0S91_17930 (WNN88162.1, 139 aa), P0S91_18725 (WNN88309.1, 254 aa), P0S91_19925 (WNN88531.1, 324 aa), P0S91_23315 (WNN89143.1, 530 aa), P0S91_23575 (WNN89186.1, 212 aa), P0S91_23745 (WNN89216.1, 719 aa), P0S91_25070 (WNN89464.1, 213 aa)
Not found in this genome: DotC (COG6034), DotD (COG6035), DotE (COG6036), DotF (COG6037), DotH (COG6038), DotN (COG6039)

Pathway or system: Type IVB secretion/DNA transfer system.
